# Selenocompound metabolism - Bacillus anthracis H9401
KEGG pathway bax00450
Organism: Bacillus anthracis H9401 (Prokaryotes > Bacteria > Bacilli > Bacillus)
Projected from a reference pathway through KEGG orthologs, so not all of it need apply to this organism.
Class: Metabolism > Metabolism of other amino acids

[Reactions]
  L-Selenocysteine => L-Alanine + Hydrogen selenide. L-Selenocysteine + Reduced acceptor <=> Hydrogen selenide + L-Alanine + Acceptor (R03599, EC 4.4.1.16). Catalysed by cysteine desulfurase / selenocysteine lyase: H9401_4979.
  L-Seryl-tRNA(Sec) + Selenophosphoric acid => L-Selenocysteinyl-tRNA(Sec). L-Seryl-tRNA(Sec) + Selenophosphoric acid <=> L-Selenocysteinyl-tRNA(Sec) + Orthophosphate (R08219, EC 2.9.1.1). Catalysed by L-seryl-tRNA(Ser) seleniumtransferase: H9401_4870.
  Selenate => Adenylyl selenate. ATP + Selenate <=> Diphosphate + Adenylyl selenate (R04929, EC 2.7.7.4). Catalysed by sulfate adenylyltransferase: H9401_1355.
  L-Selenocysteine => L-Selenocystathionine. O-Phosphorylhomoserine + L-Selenocysteine <=> L-Selenocystathionine + Orthophosphate (R04944, EC 2.5.1.48). Catalysed by cystathionine gamma-synthase: H9401_4273.
  L-Selenocystathionine => Selenohomocysteine. L-Selenocystathionine + H2O <=> Selenohomocysteine + Ammonia + Pyruvate (R04941, EC 4.4.1.13). Catalysed by cysteine-S-conjugate beta-lyase: H9401_4274; cysteine-S-conjugate beta-lyase: H9401_4905.
  Selenohomocysteine => L-Selenomethionine. Selenohomocysteine + 5-Methyltetrahydropteroyltri-L-glutamate <=> L-Selenomethionine + Tetrahydropteroyltri-L-glutamate (R09365, EC 2.1.1.13, 2.1.1.14). Catalysed by 5-methyltetrahydrofolate--homocysteine methyltransferase: H9401_4271; 5-methyltetrahydropteroyltriglutamate--homocysteine methyltransferase: H9401_4021; methionine synthase / methylenetetrahydrofolate reductase (NADH): H9401_4272.
  L-Selenomethionine => Methaneselenol. L-Selenomethionine + H2O <=> Methaneselenol + Ammonia + 2-Oxobutanoate (R04770, EC 4.4.1.11). Catalysed by methionine-gamma-lyase: H9401_4683.
  L-Selenomethionine => Selenomethionyl-tRNA(Met). ATP + L-Selenomethionine + tRNA(Met) <=> AMP + Diphosphate + Selenomethionyl-tRNA(Met) (R04773, EC 6.1.1.10). Catalysed by methionyl-tRNA synthetase: H9401_0033, H9401_5035.
  L-Selenocysteine => L-Selenocystathionine. O-Succinyl-L-homoserine + L-Selenocysteine <=> L-Selenocystathionine + Succinate (R04946, EC 2.5.1.48). Catalysed by cystathionine gamma-synthase: H9401_4273.
  Selenite => Hydrogen selenide. Hydrogen selenide + 3 NADP+ + 3 H2O <=> Selenite + 3 NADPH + 5 H+ (R03596, EC 1.8.1.9). Catalysed by thioredoxin reductase (NADPH): H9401_5137.
  Methylselenic acid => Methaneselenol. 2 NADPH + 2 H+ + Methylselenic acid <=> 2 NADP+ + 2 H2O + Methaneselenol (R09372, EC 1.8.1.9). Catalysed by thioredoxin reductase (NADPH): H9401_5137.
